Pathway: Cysteine and methionine metabolism - Hartmannibacter diazotrophicus
KEGG pathway hdi00270
Organism: Hartmannibacter diazotrophicus (Prokaryotes > Bacteria > Alphaproteobacteria > Hartmannibacter)
Genes are placed on KEGG's reference pathway by orthology. The organism may not use every step.
Class: Metabolism > Amino acid metabolism

Cysteine and methionine are sulfur-containing amino acids. Cysteine is synthesized from serine through different pathways in different organism groups. In bacteria and plants, cysteine is converted from serine (via acetylserine) by transfer of hydrogen sulfide. In animals, methionine-derived homocysteine is used as sulfur source and its condensation product with serine (cystathionine) is converted to cysteine. Cysteine is metabolized to pyruvate in multiple routes. Methionine is an essential amino acid, which animals cannot synthesize. In bacteria and plants, methionine is synthesized from aspartate. S-Adenosylmethionine (SAM), synthesized from methionine and ATP, is a methyl group donor in many important transfer reactions including DNA methylation for regulation of gene expression. SAM may also be used to regenerate methionine in the methionine salvage pathway.

Cysteine biosynthesis, serine => cysteine (module M00021, complete in this genome)
Step 1: L-Serine <=> O-Acetyl-L-serine. L-Serine + Acetyl-CoA <=> O-Acetyl-L-serine + CoA (R00586, EC 2.3.1.30). Catalysed by serine O-acetyltransferase: cysE_1 (HDIA_0315), cysE_3 (HDIA_2053).
Step 2: O-Acetyl-L-serine + Hydrogen sulfide => L-Cysteine. O-Acetyl-L-serine + Hydrogen sulfide <=> L-Cysteine + Acetate (R00897, EC 2.5.1.47). Catalysed by cysteine synthase: cysK1 (HDIA_0184), cysK_1 (HDIA_1561), cysK_2 (HDIA_2173).

Methionine biosynthesis, aspartate => homoserine => methionine (module M00017, partly present)
Step 1: L-Aspartate => 4-Phospho-L-aspartate. ATP + L-Aspartate <=> ADP + 4-Phospho-L-aspartate (R00480, EC 2.7.2.4). Catalysed by aspartate kinase: lysC (HDIA_3770).
Step 2: 4-Phospho-L-aspartate => L-Aspartate 4-semialdehyde. L-Aspartate 4-semialdehyde + Orthophosphate + NADP+ <=> 4-Phospho-L-aspartate + NADPH + H+ (R02291, EC 1.2.1.11). Catalysed by aspartate-semialdehyde dehydrogenase: asd2 (HDIA_4052).
Step 3: L-Aspartate 4-semialdehyde <=> L-Homoserine. L-Homoserine + NAD+ <=> L-Aspartate 4-semialdehyde + NADH + H+ (R01773, EC 1.1.1.3). Catalysed by homoserine dehydrogenase: hom (HDIA_2772). Alternatively: L-Homoserine + NADP+ <=> L-Aspartate 4-semialdehyde + NADPH + H+ (R01775, EC 1.1.1.3). Catalysed by homoserine dehydrogenase: hom.
Step 4: L-Homoserine <=> O-Succinyl-L-homoserine. Succinyl-CoA + L-Homoserine <=> CoA + O-Succinyl-L-homoserine (R01777, EC 2.3.1.46). Catalysed by homoserine O-acetyltransferase/O-succinyltransferase: metX (HDIA_4359).
Step 5: O-Succinyl-L-homoserine => L-Cystathionine. Reaction R03260. No gene is listed for this step.
Step 6: From the product of step 3: L-Homoserine => O-Phospho-L-homoserine. Reaction R01771. No gene is listed for this step.
Step 7: O-Phospho-L-homoserine => L-Cystathionine. Reaction R13363. No gene is listed for this step.
Step 8: L-Cystathionine => L-Homocysteine. L-Cystathionine + H2O <=> L-Homocysteine + Ammonia + Pyruvate (R01286, EC 4.4.1.13). Catalysed by cysteine-S-conjugate beta-lyase: metC (HDIA_1796).
Step 9: L-Homocysteine => L-Methionine. 5-Methyltetrahydrofolate + L-Homocysteine <=> Tetrahydrofolate + L-Methionine (R00946, EC 2.1.1.13). Catalysed by 5-methyltetrahydrofolate--homocysteine methyltransferase: metH (HDIA_4181).

Methionine degradation (module M00035, partly present)
Step 1: L-Methionine => S-Adenosyl-L-methionine. Orthophosphate + Diphosphate + S-Adenosyl-L-methionine <=> ATP + L-Methionine + H2O (R00177, EC 2.5.1.6). Catalysed by S-adenosylmethionine synthetase: metK_1 (HDIA_0398), metK_2 (HDIA_4667).
Step 2: S-Adenosyl-L-methionine => S-Adenosyl-L-homocysteine. Reaction R04858. No gene is listed for this step.
Step 3: S-Adenosyl-L-homocysteine => L-Homocysteine. S-Adenosyl-L-homocysteine + H2O <=> Adenosine + L-Homocysteine (R00192, EC 3.13.2.1). Catalysed by adenosylhomocysteinase: ahcY (HDIA_0028).
Step 4: L-Serine + L-Homocysteine => L-Cystathionine. Reaction R01290. No gene is listed for this step.

Further reactions
- 5'-Methylthioadenosine => S-Methyl-5-thio-D-ribose 1-phosphate. 5'-Methylthioadenosine + Orthophosphate <=> Adenine + S-Methyl-5-thio-D-ribose 1-phosphate (R01402, EC 2.4.2.28). Catalysed by 5'-methylthioadenosine phosphorylase: mtnP (HDIA_2996); purine-nucleoside/S-methyl-5'-thioadenosine phosphorylase / adenosine deaminase: yfiH (HDIA_3522).
- L-Methionine => Methanethiol. L-Methionine + H2O <=> Methanethiol + Ammonia + 2-Oxobutanoate (R00654, EC 4.4.1.11). Catalysed by methionine-gamma-lyase: mdeA_3 (HDIA_4487).
- Methanethiol => L-Methionine. O-Acetyl-L-homoserine + Methanethiol <=> L-Methionine + Acetate (R00651, EC 2.5.1.49). Catalysed by O-acetylhomoserine (thiol)-lyase: mdeA_1 (HDIA_2430).
- L-Homoserine => O-Acetyl-L-homoserine. Acetyl-CoA + L-Homoserine <=> CoA + O-Acetyl-L-homoserine (R01776, EC 2.3.1.31). Catalysed by homoserine O-acetyltransferase/O-succinyltransferase: metX.
- O-Acetyl-L-homoserine => L-Homocysteine. O-Acetyl-L-homoserine + Hydrogen sulfide <=> L-Homocysteine + Acetate (R01287, EC 2.5.1.49). Catalysed by O-acetylhomoserine (thiol)-lyase: mdeA_1.
- O-Acetyl-L-homoserine => L-Homocysteine. O-Acetyl-L-homoserine + Thiosulfate + Thioredoxin + H+ <=> L-Homocysteine + Sulfite + Thioredoxin disulfide + Acetate (R02026). Catalysed by O-acetylhomoserine (thiol)-lyase: mdeA_1.
- 2-Oxobutanoate <=> (S)-2-Aminobutanoate. (S)-2-Aminobutanoate + 2-Oxoglutarate <=> 2-Oxobutanoate + L-Glutamate (R10991, EC 2.6.1.42). Catalysed by branched-chain amino acid aminotransferase: ilvE_1 (HDIA_1305), dat_1 (HDIA_2357), ilvE_2 (HDIA_2503), ilvE_3 (HDIA_3510).
- (S)-2-Aminobutanoate => gamma-L-Glutamyl-L-2-aminobutyrate. ATP + L-Glutamate + (S)-2-Aminobutanoate <=> ADP + Orthophosphate + gamma-L-Glutamyl-L-2-aminobutyrate (R10993, EC 6.3.2.2). Catalysed by glutamate---cysteine ligase: gshA (HDIA_0984).
- gamma-L-Glutamyl-L-2-aminobutyrate => Ophthalmate. ATP + gamma-L-Glutamyl-L-2-aminobutyrate + Glycine <=> ADP + Orthophosphate + Ophthalmate (R10994, EC 6.3.2.3). Catalysed by glutathione synthase: gshB (HDIA_0084).
- O-Succinyl-L-homoserine => L-Homocysteine. O-Succinyl-L-homoserine + Hydrogen sulfide <=> L-Homocysteine + Succinate (R01288, EC 2.5.1.-). Catalysed by O-succinylhomoserine sulfhydrylase: metZ (HDIA_0580).
- L-Cysteine <=> Pyruvate. L-Cysteine + H2O <=> Hydrogen sulfide + Pyruvate + Ammonia (R00782, EC 4.4.1.13). Catalysed by cysteine-S-conjugate beta-lyase: metC.
- 3-Sulfino-L-alanine => 3-Sulfinylpyruvate. 3-Sulfino-L-alanine + 2-Oxoglutarate <=> 3-Sulfinylpyruvate + L-Glutamate (R02619, EC 2.6.1.1). Catalysed by aspartate aminotransferase: HDIA_3464.
- Mercaptopyruvate => Pyruvate. Mercaptopyruvate + Thioredoxin <=> Hydrogen sulfide + Pyruvate + Thioredoxin disulfide (R03105, EC 2.8.1.2). Catalysed by thiosulfate/3-mercaptopyruvate sulfurtransferase: sseA (HDIA_1559).
- L-Cysteine <=> Mercaptopyruvate. L-Cysteine + 2-Oxoglutarate <=> Mercaptopyruvate + Glutamate (R00896, EC 2.6.1.1). Catalysed by aspartate aminotransferase: HDIA_3464.
- L-Cysteate <=> 3-Sulfopyruvate. L-Cysteate + 2-Oxoglutarate <=> 3-Sulfopyruvate + L-Glutamate (R02433, EC 2.6.1.1). Catalysed by aspartate aminotransferase: HDIA_3464.
- L-Cystine => Thiocysteine. L-Cystine + H2O <=> Pyruvate + Ammonia + Thiocysteine (R02408, EC 4.4.1.13). Catalysed by cysteine-S-conjugate beta-lyase: metC.
- L-Serine => Dehydroalanine. L-Serine <=> Dehydroalanine + H2O (R00590, EC 4.3.1.17). Catalysed by L-serine dehydratase: sdaA (HDIA_0096).
- O-Phospho-L-serine <=> 3-Phosphonooxypyruvate. O-Phospho-L-serine + 2-Oxoglutarate <=> 3-Phosphonooxypyruvate + L-Glutamate (R04173, EC 2.6.1.52). Catalysed by phosphoserine aminotransferase: serC (HDIA_3594).
- 3-Phosphonooxypyruvate <=> 3-Phospho-D-glycerate. 3-Phospho-D-glycerate + NAD+ <=> 3-Phosphonooxypyruvate + NADH + H+ (R01513, EC 1.1.1.95). Catalysed by D-3-phosphoglycerate dehydrogenase / 2-oxoglutarate reductase: serA (HDIA_3593).
- O-Phospho-L-serine => L-Cysteine. O-Phospho-L-serine + Hydrogen sulfide <=> L-Cysteine + Orthophosphate (R07274, EC 2.5.1.47). Catalysed by cysteine synthase: cysK1, cysK_1, cysK_2.
- (2R)-3-Sulfolactate <=> 3-Sulfopyruvate. (2R)-3-Sulfolactate + NAD+ <=> 3-Sulfopyruvate + NADH + H+ (R07136, EC 1.1.1.37). Catalysed by malate dehydrogenase: mdh_2 (HDIA_4731).
- (2R)-3-Sulfolactate <=> 3-Sulfopyruvate. (2R)-3-Sulfolactate + NADP+ <=> 3-Sulfopyruvate + NADPH + H+ (R07137, EC 1.1.1.338). Catalysed by (2R)-3-sulfolactate dehydrogenase (NADP+): comC (HDIA_2769).

Modules complete in this genome
- Cysteine biosynthesis, serine => cysteine (M00021)
